One subsystem of EMBL GEMs Neisseria zoodegmatis DSM 21643, a genome-scale metabolic model of Neisseria zoodegmatis DSM 21643: 40 reactions and 16 genes.
The model file names no subsystems; reactions are grouped by the subsystem or pathway that their identifiers have in BiGG, VMH, KEGG or MetaCyc, so a group may be only a fragment of its pathway.

1. Acyl-CoA dehydrogenase (hexanoyl-CoA), EC 1.3.99.3
   Flavin adenine dinucleotide oxidized + Hexanoyl-CoA (n-C6:0CoA) ⇌ Flavin adenine dinucleotide reduced + Trans-Hex-2-enoyl-CoA  (cytosol)

2. 3-hydroxyacyl-CoA dehydratase (3-hydroxyhexanoyl-CoA), EC 4.2.1.74
   (S)-3-Hydroxyhexanoyl-CoA ⇌ H2O + Trans-Hex-2-enoyl-CoA  (cytosol)
   Genes: WP_085362726.1

3. 3-cis-2-trans-enoyl-CoA isomerase, EC 5.3.3.8
   Tetradecenoyl-CoA (n-C14:1CoA) ⇌ Trans-Tetradec-2-enoyl-CoA  (cytosol)
   Genes: WP_085362726.1

4. 3-hydroxyacyl-CoA dehydratase (3-hydroxytetradecanoyl-CoA), EC 4.2.1.74
   (S)-3-Hydroxytetradecanoyl-CoA ⇌ H2O + Trans-Tetradec-2-enoyl-CoA  (cytosol)
   Genes: WP_085362726.1

5. 3-cis-2-trans-enoyl-CoA isomerase, EC 5.3.3.8
   Hexadecenoyl-CoA (n-C16:1CoA) ⇌ Trans-Hexadec-2-enoyl-CoA  (cytosol)
   Genes: WP_085362726.1

6. Acyl-CoA dehydrogenase (hexadecanoyl-CoA), EC 1.3.99.3
   Flavin adenine dinucleotide oxidized + Palmitoyl-CoA (n-C16:0CoA) ⇌ Flavin adenine dinucleotide reduced + Trans-Hexadec-2-enoyl-CoA  (cytosol)

7. 3-hydroxyacyl-CoA dehydratase (3-hydroxyhexadecanoyl-CoA), EC 4.2.1.74
   (S)-3-Hydroxyhexadecanoyl-CoA ⇌ H2O + Trans-Hexadec-2-enoyl-CoA  (cytosol)
   Genes: WP_085362726.1

8. 3-cis-2-trans-enoyl-CoA isomerase, EC 5.3.3.8
   Octadecenoyl-CoA (n-C18:1CoA) ⇌ Trans-Octadec-2-enoyl-CoA  (cytosol)
   Genes: WP_085362726.1

9. 3-hydroxyacyl-CoA dehydratase (3-hydroxyoctadecanoyl-CoA), EC 4.2.1.134
   (S)-3-Hydroxyoctadecanoyl-CoA ⇌ H2O + Trans-Octadec-2-enoyl-CoA  (cytosol)
   Genes: WP_085362726.1

10. Acetyl-CoA C-acyltransferase (hexanoyl-CoA) (r), EC 2.3.1.9
   Acetyl-CoA + Hexanoyl-CoA (n-C6:0CoA) ⇌ 3-Oxooctanoyl-CoA + Coenzyme A  (cytosol)

11. 3-hydroxyacyl-CoA dehydrogenase (3-oxooctanoyl-CoA), EC 1.1.1.35
   3-Oxooctanoyl-CoA + H+ + Nicotinamide adenine dinucleotide - reduced ⇌ (S)-3-Hydroxyoctanoyl-CoA + Nicotinamide adenine dinucleotide  (cytosol)
   Genes: WP_085362726.1

12. 3-hydroxyacyl-CoA dehydrogenase (3-oxooctanoyl-CoA), EC 1.1.1.35
   (S)-3-Hydroxyoctanoyl-CoA + Nicotinamide adenine dinucleotide → 3-Oxooctanoyl-CoA + H+ + Nicotinamide adenine dinucleotide - reduced  (cytosol)
   Genes: WP_085362726.1

13. Acetyl-CoA C-acyltransferase (dodecanoyl-CoA) (r), EC 2.3.1.9
   Acetyl-CoA + Dodecanoyl-CoA (n-C12:0CoA) ⇌ 3-Oxotetradecanoyl-CoA + Coenzyme A  (cytosol)

14. 3-hydroxyacyl-CoA dehydrogenase (3-oxotetradecanoyl-CoA), EC 1.1.1.35
   3-Oxotetradecanoyl-CoA + H+ + Nicotinamide adenine dinucleotide - reduced ⇌ (S)-3-Hydroxytetradecanoyl-CoA + Nicotinamide adenine dinucleotide  (cytosol)
   Genes: WP_085362726.1

15. 3-hydroxyacyl-CoA dehydrogenase (3-oxotetradecanoyl-CoA), EC 1.1.1.35
   (S)-3-Hydroxytetradecanoyl-CoA + Nicotinamide adenine dinucleotide → 3-Oxotetradecanoyl-CoA + H+ + Nicotinamide adenine dinucleotide - reduced  (cytosol)
   Genes: WP_085362726.1

16. Acetyl-CoA acyltransferase (hexadecanoyl-CoA), (r)
   3-Oxooctadecanoyl-CoA + Coenzyme A ⇌ Acetyl-CoA + Palmitoyl-CoA (n-C16:0CoA)  (cytosol)

17. Acetyl-CoA carboxylase, EC 6.4.1.2
   Acetyl-CoA + ATP + Bicarbonate → ADP + H+ + Malonyl-CoA + Phosphate  (cytosol)
   Genes: WP_054599233.1 and WP_054600534.1 and WP_085363973.1 and WP_085364525.1

18. Malonyl-CoA-ACP transacylase, EC 2.3.1.86
   Acyl carrier protein + Malonyl-CoA ⇌ Coenzyme A + Malonyl-[acyl-carrier protein]  (cytosol)
   Genes: WP_085363995.1 or (WP_054599558.1 and WP_085363995.1)

19. Fatty acid biosynthesis (n-C12:0)
   Acetoacetyl-ACP + 14 H+ + 4 Malonyl-[acyl-carrier protein] + 10 Nicotinamide adenine dinucleotide phosphate - reduced → 4 Acyl carrier protein + 4 CO2 + Dodecanoyl-ACP (n-C12:0ACP) + 5 H2O + 10 Nicotinamide adenine dinucleotide phosphate  (cytosol)
   Genes: WP_054598874.1 and WP_085363326.1 and WP_085363709.1 and WP_085364416.1

20. Acetyl-CoA ACP transacylase, EC 2.3.1.86
   Acyl carrier protein + Acetyl-CoA ⇌ Acetyl-ACP + Coenzyme A  (cytosol)
   Genes: WP_085362602.1 or WP_085363326.1 or WP_085363783.1 or WP_085364052.1 or (WP_054599558.1 and WP_085364052.1)

21. Beta-ketoacyl-ACP synthase, EC 2.3.1.86
   Acetyl-ACP + H+ + Malonyl-[acyl-carrier protein] → Acyl carrier protein + Acetoacetyl-ACP + CO2  (cytosol)
   Genes: WP_085362602.1 or WP_085363258.1 or WP_085363264.1 or WP_085363326.1 or WP_085363783.1

22. Fatty acid biosynthesis (n-C14:0)
   Acetoacetyl-ACP + 17 H+ + 5 Malonyl-[acyl-carrier protein] + 12 Nicotinamide adenine dinucleotide phosphate - reduced → 5 Acyl carrier protein + 5 CO2 + 6 H2O + Myristoyl-ACP (n-C14:0ACP) + 12 Nicotinamide adenine dinucleotide phosphate  (cytosol)
   Genes: WP_054598874.1 and WP_085363326.1 and WP_085363709.1 and WP_085364416.1

23. Fatty acid biosynthesis (n-C16:0)
   Acetoacetyl-ACP + 20 H+ + 6 Malonyl-[acyl-carrier protein] + 14 Nicotinamide adenine dinucleotide phosphate - reduced → 6 Acyl carrier protein + 6 CO2 + 7 H2O + 14 Nicotinamide adenine dinucleotide phosphate + Palmitoyl-ACP (n-C16:0ACP)  (cytosol)
   Genes: WP_054598874.1 and WP_085363326.1 and WP_085363709.1 and WP_085364416.1

24. 3-hydroxy-myristoyl-ACP synthesis
   Dodecanoyl-ACP (n-C12:0ACP) + 2 H+ + Malonyl-[acyl-carrier protein] + Nicotinamide adenine dinucleotide phosphate - reduced → (R)-3-Hydroxytetradecanoyl-[acyl-carrier protein] + Acyl carrier protein + CO2 + Nicotinamide adenine dinucleotide phosphate  (cytosol)
   Genes: WP_054598874.1 and WP_085363326.1

25. Beta-ketoacyl-ACP synthase (2), EC 2.3.1.180
   Acetyl-CoA + H+ + Malonyl-[acyl-carrier protein] → Acetoacetyl-ACP + CO2 + Coenzyme A  (cytosol)
   Genes: WP_085363326.1 or WP_085363783.1 or WP_085364052.1

26. Malonyl-ACP decarboxylase, EC 4.1.1.87
   H+ + Malonyl-[acyl-carrier protein] → Acetyl-ACP + CO2  (cytosol)
   Genes: WP_085362602.1 or WP_085363326.1 or WP_085363783.1

27. 3-hydroxyacyl-CoA dehydratase (3-hydroxybutanoyl-CoA), EC 4.2.1.55
   (S)-3-Hydroxybutanoyl-CoA ⇌ Crotonoyl-CoA + H2O  (cytosol)
   Genes: WP_085362726.1

28. 3-hydroxyacyl-CoA dehydratase (3-hydroxydecanoyl-CoA), EC 4.2.1.74
   (S)-3-Hydroxydecanoyl-CoA ⇌ Trans-Dec-2-enoyl-CoA + H2O  (cytosol)
   Genes: WP_085362726.1

29. 3-hydroxyacyl-CoA dehydrogenase (acetoacetyl-CoA), EC 1.1.1.35
   Acetoacetyl-CoA + H+ + Nicotinamide adenine dinucleotide - reduced ⇌ (S)-3-Hydroxybutanoyl-CoA + Nicotinamide adenine dinucleotide  (cytosol)
   Genes: WP_085362726.1

30. 3-hydroxyacyl-CoA dehydrogenase (acetoacetyl-CoA), EC 1.1.1.35
   (S)-3-Hydroxybutanoyl-CoA + Nicotinamide adenine dinucleotide → Acetoacetyl-CoA + H+ + Nicotinamide adenine dinucleotide - reduced  (cytosol)
   Genes: WP_085362726.1

31. 3-hydroxyacyl-CoA dehydrogenase (3-oxohexanoyl-CoA), EC 1.1.1.35
   3-Oxohexanoyl-CoA + H+ + Nicotinamide adenine dinucleotide - reduced ⇌ (S)-3-Hydroxyhexanoyl-CoA + Nicotinamide adenine dinucleotide  (cytosol)
   Genes: WP_085362726.1

32. 3-hydroxyacyl-CoA dehydrogenase (3-oxohexanoyl-CoA), EC 1.1.1.35
   (S)-3-Hydroxyhexanoyl-CoA + Nicotinamide adenine dinucleotide → 3-Oxohexanoyl-CoA + H+ + Nicotinamide adenine dinucleotide - reduced  (cytosol)
   Genes: WP_085362726.1

33. 3-hydroxyacyl-CoA dehydrogenase (3-oxodecanoyl-CoA), EC 1.1.1.35
   3-Oxodecanoyl-CoA + H+ + Nicotinamide adenine dinucleotide - reduced ⇌ (S)-3-Hydroxydecanoyl-CoA + Nicotinamide adenine dinucleotide  (cytosol)
   Genes: WP_085362726.1

34. 3-hydroxyacyl-CoA dehydrogenase (3-oxodecanoyl-CoA), EC 1.1.1.35
   (S)-3-Hydroxydecanoyl-CoA + Nicotinamide adenine dinucleotide → 3-Oxodecanoyl-CoA + H+ + Nicotinamide adenine dinucleotide - reduced  (cytosol)
   Genes: WP_085362726.1

35. 3-hydroxyacyl-CoA dehydrogenase (3-oxododecanoyl-CoA), EC 1.1.1.35
   3-Oxododecanoyl-CoA + H+ + Nicotinamide adenine dinucleotide - reduced ⇌ (S)-3-Hydroxydodecanoyl-CoA + Nicotinamide adenine dinucleotide  (cytosol)
   Genes: WP_085362726.1

36. 3-hydroxyacyl-CoA dehydrogenase (3-oxododecanoyl-CoA), EC 1.1.1.35
   (S)-3-Hydroxydodecanoyl-CoA + Nicotinamide adenine dinucleotide → 3-Oxododecanoyl-CoA + H+ + Nicotinamide adenine dinucleotide - reduced  (cytosol)
   Genes: WP_085362726.1

37. 3-hydroxyacyl-CoA dehydrogenase (3-oxohexadecanoyl-CoA), EC 1.1.1.35
   3-Oxohexadecanoyl-CoA + H+ + Nicotinamide adenine dinucleotide - reduced ⇌ (S)-3-Hydroxyhexadecanoyl-CoA + Nicotinamide adenine dinucleotide  (cytosol)
   Genes: WP_085362726.1

38. 3-hydroxyacyl-CoA dehydrogenase (3-oxohexadecanoyl-CoA), EC 1.1.1.35
   (S)-3-Hydroxyhexadecanoyl-CoA + Nicotinamide adenine dinucleotide → 3-Oxohexadecanoyl-CoA + H+ + Nicotinamide adenine dinucleotide - reduced  (cytosol)
   Genes: WP_085362726.1

39. 3-hydroxyacyl-CoA dehydrogenase (3-oxooctadecanoyl-CoA), peroxisomal, EC 1.1.1.35
   3-Oxooctadecanoyl-CoA + H+ + Nicotinamide adenine dinucleotide - reduced ⇌ (S)-3-Hydroxyoctadecanoyl-CoA + Nicotinamide adenine dinucleotide  (cytosol)
   Genes: WP_085362726.1

40. 3-hydroxyacyl-CoA dehydrogenase (3-oxooctadecanoyl-CoA), EC 1.1.1.35
   (S)-3-Hydroxyoctadecanoyl-CoA + Nicotinamide adenine dinucleotide → 3-Oxooctadecanoyl-CoA + H+ + Nicotinamide adenine dinucleotide - reduced  (cytosol)
   Genes: WP_085362726.1

Subsystem: Membrane Lipid Metabolism